Phospholipid biosynthesis in Calothrix PCC 7507

Genome GCF_000316575.1 (Cyanobacteriota); 5 of 8 orthologous groups present.

- PlsC, 1-acyl-sn-glycerol-3-phosphate acyltransferase (COG0204; EC 2.3.1.51): CAL7507_RS14310 (WP_015129187.1, 256 aa), CAL7507_RS15785 (WP_015129477.1, 212 aa), CAL7507_RS16125 (WP_015129545.1, 463 aa), CAL7507_RS24825 (WP_015131235.1, 342 aa), CAL7507_RS26825 (WP_015131627.1, 282 aa), CAL7507_RS29465 (WP_015132147.1, 241 aa)
  a 1-acyl-sn-glycero-3-phosphate + an acyl-CoA = a 1,2-diacyl-sn-glycero-3-phosphate + CoA
- CdsA, CDP-diglyceride synthetase (COG0575; EC 2.7.7.41): CAL7507_RS03985 (WP_015127139.1, 295 aa)
  a 1,2-diacyl-sn-glycero-3-phosphate + CTP + H(+) = a CDP-1,2-diacyl-sn-glycerol + diphosphate
- Cls, Phosphatidylserine/phosphatidylglycerophosphate/cardiolipin synthase (COG1502; EC 2.7.8.8): CAL7507_RS02725 (WP_015126886.1, 543 aa)
  a CDP-1,2-diacyl-sn-glycerol + L-serine = a 1,2-diacyl-sn-glycero-3-phospho-L-serine + CMP + H(+)
- PgsA, Phosphatidylglycerophosphate synthase (COG0558; EC 2.7.8.5): CAL7507_RS05045 (WP_015127356.1, 197 aa), CAL7507_RS09960 (WP_015128336.1, 169 aa)
  a CDP-1,2-diacyl-sn-glycerol + sn-glycerol 3-phosphate = a 1,2-diacyl-sn-glycero-3-phospho-(1'-sn-glycero-3'-phosphate) + CMP + H(+)
- PgpB, Membrane-associated phospholipid phosphatase (COG0671; EC 3.1.3.27): CAL7507_RS06475 (WP_015127645.1, 254 aa)
  a 1,2-diacyl-sn-glycero-3-phospho-(1'-sn-glycero-3'-phosphate) + H2O = a 1,2-diacyl-sn-glycero-3-phospho-(1'-sn-glycerol) + phosphate
Not found in this genome: PlsB (COG2937), Psd (COG0688), PgpA (COG1267)
